Organism: Pusillibacter faecalis. Proteins placed by automatic annotation (unreviewed entries).

Sub-pathway: L-isoleucine from 2-oxobutanoate
Step 1 of 4: acetolactate synthase (EC 2.2.1.6). Genes: MM59RIKEN_30230 (A0A810QCI8), ilvB (MM59RIKEN_30240, A0A810QGQ9), MM59RIKEN_30250 (A0A810QIM4), MM59RIKEN_30220 (A0A810QNN6)
  2 pyruvate + H(+) = (2S)-2-acetolactate + CO2 [RHEA:25249]
Step 2 of 4: ketol-acid reductoisomerase (NADP(+)) (EC 1.1.1.86); ketol-acid reductoisomerase [NAD(P)(+)] (EC 1.1.1.383). Genes: ilvC (MM59RIKEN_30260, A0A810QHY3)
  (2R)-2,3-dihydroxy-3-methylbutanoate + NADP(+) = (2S)-2-acetolactate + NADPH + H(+) [RHEA:22068]
  (2R,3R)-2,3-dihydroxy-3-methylpentanoate + NADP(+) = (S)-2-ethyl-2-hydroxy-3-oxobutanoate + NADPH + H(+) [RHEA:13493]
Step 3 of 4: dihydroxy-acid dehydratase (EC 4.2.1.9). Genes: ilvD (MM59RIKEN_11650, A0A810QDE0)
  (2R,3R)-2,3-dihydroxy-3-methylpentanoate = (S)-3-methyl-2-oxopentanoate + H2O [RHEA:27694]
  (2R)-2,3-dihydroxy-3-methylbutanoate = 3-methyl-2-oxobutanoate + H2O [RHEA:24809]
Step 4 of 4: branched-chain-amino-acid transaminase (EC 2.6.1.42). Genes: ilvK (MM59RIKEN_17690, A0A810Q8E1)
  L-isoleucine + 2-oxoglutarate = (S)-3-methyl-2-oxopentanoate + L-glutamate [RHEA:24801]
  L-valine + 2-oxoglutarate = 3-methyl-2-oxobutanoate + L-glutamate [RHEA:24813]
  L-leucine + 2-oxoglutarate = 4-methyl-2-oxopentanoate + L-glutamate [RHEA:18321]

Pathway: L-isoleucine biosynthesis (amino-acid biosynthesis) in Pusillibacter faecalis.
